A KEGG organism pathway
Organism: Candidiatus Paracoxiella cheracis (Prokaryotes > Bacteria > other Gammaproteobacteria > Paracoxiella)
Derived from the reference map by orthology, which does not show that the pathway is active here.
Only part of this genome's gene assignments is listed here.

Reactions
* 1,3,4,6-Tetrachloro-1,4-cyclohexadiene => 2,4,5-Trichloro-2,5-cyclohexadiene-1-ol. 1,3,4,6-Tetrachloro-1,4-cyclohexadiene + H2O <=> 2,4,5-Trichloro-2,5-cyclohexadiene-1-ol + Hydrochloric acid (R05369, EC 3.8.1.5). Catalysed by haloalkane dehalogenase: ACJMKR_05230.
* 2,4,5-Trichloro-2,5-cyclohexadiene-1-ol => 2,5-Dichloro-2,5-cyclohexadiene-1,4-diol. 2,4,5-Trichloro-2,5-cyclohexadiene-1-ol + H2O <=> 2,5-Dichloro-2,5-cyclohexadiene-1,4-diol + Hydrochloric acid (R05370, EC 3.8.1.5). Catalysed by haloalkane dehalogenase: ACJMKR_05230.
* beta-1,2,3,4,5,6-Hexachlorocyclohexane => beta-2,3,4,5,6-Pentachlorocyclohexanol. beta-1,2,3,4,5,6-Hexachlorocyclohexane + H2O <=> beta-2,3,4,5,6-Pentachlorocyclohexanol + Hydrochloric acid (R07669, EC 3.8.1.5). Catalysed by haloalkane dehalogenase: ACJMKR_05230.
* beta-2,3,4,5,6-Pentachlorocyclohexanol => beta-2,3,5,6-Tetrachloro-1,4-cyclohexanediol. beta-2,3,4,5,6-Pentachlorocyclohexanol + H2O <=> beta-2,3,5,6-Tetrachloro-1,4-cyclohexanediol + Hydrochloric acid (R07670, EC 3.8.1.5). Catalysed by haloalkane dehalogenase: ACJMKR_05230.

Name of this pathway: Chlorocyclohexane and chlorobenzene degradation - Candidiatus Paracoxiella cheracis
KEGG pathway cchr00361
Class: Metabolism > Xenobiotics biodegradation and metabolism
